IMP biosynthesis via de novo pathway in Sparus aurata

Class: Purine metabolism. Proteins placed by automatic annotation (unreviewed entries).

Sub-pathway: 5-amino-1-(5-phospho-D-ribosyl)imidazole from N(2)-formyl-N(1)-(5-phospho-D-ribosyl)glycinamide
Step 2 of 2: phosphoribosylformylglycinamidine cyclo-ligase (EC 6.3.3.1); phosphoribosylamine--glycine ligase (EC 6.3.4.13); phosphoribosylglycinamide formyltransferase 1 (EC 2.1.2.2). Genes: gart (A0A671XQS6)
  2-formamido-N(1)-(5-O-phospho-beta-D-ribosyl)acetamidine + ATP = 5-amino-1-(5-phospho-beta-D-ribosyl)imidazole + ADP + phosphate + H(+) [RHEA:23032]
  5-phospho-beta-D-ribosylamine + glycine + ATP = N(1)-(5-phospho-beta-D-ribosyl)glycinamide + ADP + phosphate + H(+) [RHEA:17453]
  N(1)-(5-phospho-beta-D-ribosyl)glycinamide + (6R)-10-formyltetrahydrofolate = N(2)-formyl-N(1)-(5-phospho-beta-D-ribosyl)glycinamide + (6S)-5,6,7,8-tetrahydrofolate + H(+) [RHEA:15053]

Sub-pathway: 5-amino-1-(5-phospho-D-ribosyl)imidazole-4-carboxamide from 5-amino-1-(5-phospho-D-ribosyl)imidazole-4-carboxylate
Step 2 of 2: adenylosuccinate lyase (EC 4.3.2.2). Genes: adsl (A0A671WIE1)
  N(6)-(1,2-dicarboxyethyl)-AMP = fumarate + AMP [RHEA:16853]
  (2S)-2-[5-amino-1-(5-phospho-beta-D-ribosyl)imidazole-4-carboxamido]succinate = 5-amino-1-(5-phospho-beta-D-ribosyl)imidazole-4-carboxamide + fumarate [RHEA:23920]
Step 2 of 2: adenylosuccinate lyase (EC 4.3.2.2). Genes: adsl (A0A671WJM9)
  (2S)-2-[5-amino-1-(5-phospho-beta-D-ribosyl)imidazole-4-carboxamido]succinate = 5-amino-1-(5-phospho-beta-D-ribosyl)imidazole-4-carboxamide + fumarate [RHEA:23920]
  N(6)-(1,2-dicarboxyethyl)-AMP = fumarate + AMP [RHEA:16853]

Sub-pathway: IMP from 5-formamido-1-(5-phospho-D-ribosyl)imidazole-4-carboxamide
Step 1 of 1: IMP cyclohydrolase (EC 3.5.4.10); phosphoribosylaminoimidazolecarboxamide formyltransferase (EC 2.1.2.3). Genes: atic (A0A671WVK0)
  IMP + H2O = 5-formamido-1-(5-phospho-D-ribosyl)imidazole-4-carboxamide [RHEA:18445]
  (6R)-10-formyltetrahydrofolate + 5-amino-1-(5-phospho-beta-D-ribosyl)imidazole-4-carboxamide = 5-formamido-1-(5-phospho-D-ribosyl)imidazole-4-carboxamide + (6S)-5,6,7,8-tetrahydrofolate [RHEA:22192]
  10-formyldihydrofolate + 5-amino-1-(5-phospho-beta-D-ribosyl)imidazole-4-carboxamide = 5-formamido-1-(5-phospho-D-ribosyl)imidazole-4-carboxamide + 7,8-dihydrofolate [RHEA:59144]

Sub-pathway: N(1)-(5-phospho-D-ribosyl)glycinamide from 5-phospho-alpha-D-ribose 1-diphosphate
Step 1 of 2: amidophosphoribosyltransferase (EC 2.4.2.14). Genes: ppat (A0A671TUP4)
  5-phospho-beta-D-ribosylamine + L-glutamate + diphosphate = 5-phospho-alpha-D-ribose 1-diphosphate + L-glutamine + H2O [RHEA:14905]

Not placed at a step:
Other members. Genes: paics (A0A671TV35), pfas (A0A671VX58), gart (A0A671XR39)
